Regulation of PD-L1(CD274) expression

Organism: Sus scrofa
Source: Reactome R-SSC-9909648

Inferred computationally, by protein orthology, from the curated human pathway; names of forms and residue numbers follow that pathway's proteins.

Parent pathway: PD-1 signaling
Child pathways:
- Regulation of PD-L1(CD274) transcription
- Regulation of PD-L1(CD274) Post-translational modification

Evidence (PubMed): 28990585, 31668929, 37228770, 35132224, 26681673, 19426218, 28881701, 32064150

Participating genes (sub-pathways included) (101): 10090, 9758, A0A286ZS34, A0A8W4FCQ5, ADRM1, ASH2L, B3GNT3, BFTR, CCND1, CD274, CDK4, CSNK2A1, CSNK2A2, DAD1, DDOST, DERL1, DERL2, DERL3, EED, ERLEC1, ERLIN2, EZH2, GSK3B, H2AB2, H2AC14, H2AC18, H2AC20, H2AC6, H2AC8, H2AJ, H2AX, H2AZ2, H2BC11, H2BC12, H2BC21, H2BC26, H2BC5, H2BC8, H3-3A, H3C14, H3C4, H4C11, JAK1, KMT2A, KMT2C, LOC100155267, LY6G5B, MAGT1, MIB2, OS9, OSTC, PDCD1, PDCD1LG2, PRKAA2, PRKAB1, PRKAB2, PRKAG1, PRKAG2, PRKAG3, PSMA3, PSMA6, PSMA7, PSMB1, PSMB2, PSMB3, PSMB7, PSMC1, PSMC2, PSMC3, PSMC4, PSMC6, PSMD1, PSMD11, PSMD12, PSMD13, PSMD14, PSMD2, PSMD3, PSMD6, PSMD7, PSMD8, RBBP5, RBBP7, RBX1, RNF185, RNF5, RPN1, RPN2, RPS27A, SEL1L, SPOP, STT3A, STT3B, SUZ12, TMEM258, TUSC3, UBA52, UBC, VCP, WDR5, YWHAG